Protoheme biosynthesis in Acinetobacter stercoris

Class: Porphyrin-containing compound metabolism. Proteins placed by automatic annotation (unreviewed entries).

Sub-pathway: protoheme from protoporphyrin-IX
Step 1 of 1: protoporphyrin ferrochelatase (EC 4.98.1.1); coproporphyrin ferrochelatase (EC 4.99.1.9). Genes: hemH (KPC_2808, A0A2U3N1R7)
  heme b + 2 H(+) = protoporphyrin IX + Fe(2+) [RHEA:22584]
  Fe-coproporphyrin III + 2 H(+) = coproporphyrin III + Fe(2+) [RHEA:49572]
